ATP-driven transport in Acidocella facilis ATCC 35904
Subsystem of EMBL GEMs Acidocella facilis ATCC 35904, a genome-scale metabolic model of Acidocella facilis ATCC 35904. It holds 3 reactions and 9 genes.
The model file names no subsystems; reactions are grouped by the subsystem or pathway that their identifiers have in BiGG, VMH, KEGG or MetaCyc, so a group may be only a fragment of its pathway.

- ATP [cytosol] + H2O [cytosol] + L-Arginine [extracellular space] => ADP [cytosol] + L-Arginine [cytosol] + H+ [cytosol] + Phosphate [cytosol]. L-arginine transport via ABC system (EC 3.6.3.21), encoded by WP_008493334.1 and WP_026439750.1 and WP_026439751.1 and WP_026439752.1.
- ATP [cytosol] + H2O [cytosol] + L-Lysine [extracellular space] => ADP [cytosol] + H+ [cytosol] + L-Lysine [cytosol] + Phosphate [cytosol]. L-lysine transport via ABC system (EC 3.6.3.21), encoded by WP_008493334.1 and WP_026439750.1 and WP_026439751.1 and WP_026439752.1.
- ATP [cytosol] + H2O [cytosol] + L-Threonine [extracellular space] => ADP [cytosol] + H+ [cytosol] + Phosphate [cytosol] + L-Threonine [cytosol]. L-threonine transport via ABC system, encoded by WP_008492367.1 and WP_026439357.1 and WP_026439972.1 and WP_035179372.1 and WP_081822213.1.